One subsystem of EMBL GEMs Sulfuricurvum kujiense DSM 16994, a genome-scale metabolic model of Sulfuricurvum kujiense DSM 16994: 19 reactions and 19 genes.
The model file names no subsystems; reactions are grouped by the subsystem or pathway that their identifiers have in BiGG, VMH, KEGG or MetaCyc, so a group may be only a fragment of its pathway.

1. Adenylosuccinate synthase, EC 6.3.4.4
   L-Aspartate + GTP + IMP -> N6-(1,2-Dicarboxyethyl)-AMP + GDP + 2 H+ + Phosphate  (cytosol)
   Genes: WP_013461212.1

2. Adenylsuccinate lyase, EC 4.3.2.2
   N6-(1,2-Dicarboxyethyl)-AMP <-> AMP + Fumarate  (cytosol)
   Genes: WP_013461399.1

3. Adenylosuccinate lyase, EC 4.3.2.2
   (S)-2-[5-Amino-1-(5-phospho-D-ribosyl)imidazole-4-carboxamido]succinate <-> 5-Amino-1-(5-Phospho-D-ribosyl)imidazole-4-carboxamide + Fumarate  (cytosol)
   Genes: WP_013461399.1

4. Phosphoribosylaminoimidazolecarboxamide formyltransferase, EC 2.1.2.3
   10-Formyltetrahydrofolate + 5-Amino-1-(5-Phospho-D-ribosyl)imidazole-4-carboxamide <-> 5-Formamido-1-(5-phospho-D-ribosyl)imidazole-4-carboxamide + 5,6,7,8-Tetrahydrofolate  (cytosol)
   Genes: WP_013460724.1

5. IMP cyclohydrolase, EC 3.5.4.10
   H2O + IMP <-> 5-Formamido-1-(5-phospho-D-ribosyl)imidazole-4-carboxamide  (cytosol)
   Genes: WP_013460724.1

6. Phosphoribosylglycinamide formyltransferase, EC 2.1.2.2
   10-Formyltetrahydrofolate + N1-(5-Phospho-D-ribosyl)glycinamide <-> N2-Formyl-N1-(5-phospho-D-ribosyl)glycinamide + H+ + 5,6,7,8-Tetrahydrofolate  (cytosol)
   Genes: WP_013459000.1

7. Phosphoribosylformylglycinamidine synthase, EC 6.3.5.3
   ATP + N2-Formyl-N1-(5-phospho-D-ribosyl)glycinamide + L-Glutamine + H2O -> ADP + 2-(Formamido)-N1-(5-phospho-D-ribosyl)acetamidine + L-Glutamate + H+ + Phosphate  (cytosol)
   Genes: WP_013459252.1 or WP_013459543.1

8. Phosphoribosylaminoimidazole synthase, EC 6.3.3.1
   ATP + 2-(Formamido)-N1-(5-phospho-D-ribosyl)acetamidine -> ADP + 5-amino-1-(5-phospho-D-ribosyl)imidazole + 2 H+ + Phosphate  (cytosol)
   Genes: WP_013458963.1

9. Aspartate carbamoyltransferase, EC 2.1.3.2
   L-Aspartate + Carbamoyl phosphate -> N-Carbamoyl-L-aspartate + H+ + Phosphate  (cytosol)
   Genes: WP_013460792.1

10. Dihydroorotase, EC 3.5.2.3
   (S)-Dihydroorotate + H2O <-> N-Carbamoyl-L-aspartate + H+  (cytosol)
   Genes: WP_013459889.1

11. IMP dehydrogenase, EC 1.1.1.205
   H2O + IMP + Nicotinamide adenine dinucleotide -> H+ + Nicotinamide adenine dinucleotide - reduced + Xanthosine 5'-phosphate  (cytosol)
   Genes: WP_013459652.1 or WP_013460687.1

12. GMP synthase, EC 6.3.5.2
   ATP + Ammonium + Xanthosine 5'-phosphate -> AMP + GMP + 2 H+ + Diphosphate  (cytosol)
   Genes: WP_013449933.1

13. GMP synthase, EC 6.3.5.2
   ATP + L-Glutamine + H2O + Xanthosine 5'-phosphate -> AMP + L-Glutamate + GMP + 2 H+ + Diphosphate  (cytosol)
   Genes: WP_013449933.1 or WP_013459195.1

14. Orotidine-5'-phosphate decarboxylase, EC 4.1.1.23
   H+ + Orotidine 5'-phosphate -> CO2 + UMP  (cytosol)
   Genes: WP_013459571.1

15. Orotate phosphoribosyltransferase, EC 2.4.2.10
   Orotidine 5'-phosphate + Diphosphate <-> Orotate + 5-Phospho-alpha-D-ribose 1-diphosphate  (cytosol)
   Genes: WP_013461366.1

16. Glutamine phosphoribosyldiphosphate amidotransferase, EC 2.4.2.14
   L-Glutamine + H2O + 5-Phospho-alpha-D-ribose 1-diphosphate -> L-Glutamate + Diphosphate + 5-Phospho-beta-D-ribosylamine  (cytosol)
   Genes: WP_013459088.1

17. Phosphoribosylglycinamide synthase, EC 6.3.4.13
   ATP + Glycine + 5-Phospho-beta-D-ribosylamine <-> ADP + N1-(5-Phospho-D-ribosyl)glycinamide + H+ + Phosphate  (cytosol)
   Genes: WP_013459197.1

18. GAR transformylase-T, EC 2.1.2.-
   ATP + Formate + N1-(5-Phospho-D-ribosyl)glycinamide -> ADP + N2-Formyl-N1-(5-phospho-D-ribosyl)glycinamide + H+ + Phosphate  (cytosol)
   Genes: WP_013458941.1

19. Phosphoribosylaminoimidazolesuccinocarboxamide synthase, EC 6.3.2.6
   5-amino-1-(5-phospho-D-ribosyl)imidazole-4-carboxylate + L-Aspartate + ATP -> (S)-2-[5-Amino-1-(5-phospho-D-ribosyl)imidazole-4-carboxamido]succinate + ADP + H+ + Phosphate  (cytosol)
   Genes: WP_013459254.1

Subsystem: Purine and Pyrimidine Biosynthesis